# Peptidoglycan biosynthesis - Labrenzia sp. THAF35
KEGG pathway labt00550
Organism: Labrenzia sp. THAF35 (Prokaryotes > Bacteria > Alphaproteobacteria > Labrenzia)
Derived from the reference map by orthology, which does not show that the pathway is active here.
Class: Metabolism > Glycan biosynthesis and metabolism

[Reactions]
  UDP-N-acetyl-alpha-D-glucosamine => UDP-N-acetyl-3-(1-carboxyvinyl)-D-glucosamine. Phosphoenolpyruvate + UDP-N-acetyl-alpha-D-glucosamine <=> UDP-N-acetyl-3-(1-carboxyvinyl)-D-glucosamine + Orthophosphate (R00660, EC 2.5.1.7). Catalysed by UDP-N-acetylglucosamine 1-carboxyvinyltransferase: murA (FIU93_26910).
  UDP-N-acetyl-3-(1-carboxyvinyl)-D-glucosamine => UDP-N-acetylmuramate. UDP-N-acetylmuramate + NAD+ <=> UDP-N-acetyl-3-(1-carboxyvinyl)-D-glucosamine + NADH + H+ (R03191, EC 1.3.1.98). Catalysed by UDP-N-acetylmuramate dehydrogenase: murB (FIU93_14855).
  UDP-N-acetylmuramate => UDP-N-acetylmuramoyl-L-alanine. ATP + UDP-N-acetylmuramate + L-Alanine <=> ADP + Orthophosphate + UDP-N-acetylmuramoyl-L-alanine (R03193, EC 6.3.2.8). Catalysed by UDP-N-acetylmuramate--alanine ligase: murC (FIU93_14850).
  UDP-N-acetylmuramoyl-L-alanine => UDP-N-acetylmuramoyl-L-alanyl-D-glutamate. ATP + UDP-N-acetylmuramoyl-L-alanine + D-Glutamate <=> ADP + Orthophosphate + UDP-N-acetylmuramoyl-L-alanyl-D-glutamate (R02783, EC 6.3.2.9). Catalysed by UDP-N-acetylmuramoylalanine--D-glutamate ligase: murD (FIU93_14835).
  UDP-N-acetylmuramoyl-L-alanyl-gamma-D-glutamyl-L-lysine + D-Alanyl-D-alanine => UDPMurNAc(oyl-L-Ala-D-gamma-Glu-L-Lys-D-Ala-D-Ala). ATP + UDP-N-acetylmuramoyl-L-alanyl-gamma-D-glutamyl-L-lysine + D-Alanyl-D-alanine <=> ADP + Orthophosphate + UDPMurNAc(oyl-L-Ala-D-gamma-Glu-L-Lys-D-Ala-D-Ala) (R04573, EC 6.3.2.10). Catalysed by UDP-N-acetylmuramoyl-tripeptide--D-alanyl-D-alanine ligase: murF (FIU93_14825).
  UDPMurNAc(oyl-L-Ala-D-gamma-Glu-L-Lys-D-Ala-D-Ala) + di-trans,poly-cis-Undecaprenyl phosphate => MurAc(oyl-L-Ala-D-gamma-Glu-L-Lys-D-Ala-D-Ala)-diphospho-undecaprenol. UDPMurNAc(oyl-L-Ala-D-gamma-Glu-L-Lys-D-Ala-D-Ala) + di-trans,poly-cis-Undecaprenyl phosphate <=> UMP + MurAc(oyl-L-Ala-D-gamma-Glu-L-Lys-D-Ala-D-Ala)-diphospho-undecaprenol (R05629, EC 2.7.8.13). Catalysed by phospho-N-acetylmuramoyl-pentapeptide-transferase: mraY (FIU93_14830).
  MurAc(oyl-L-Ala-D-gamma-Glu-L-Lys-D-Ala-D-Ala)-diphospho-undecaprenol => Undecaprenyl-diphospho-N-acetylmuramoyl-(N-acetylglucosamine)-L-alanyl-gamma-D-glutamyl-L-lysyl-D-alanyl-D-alanine. MurAc(oyl-L-Ala-D-gamma-Glu-L-Lys-D-Ala-D-Ala)-diphospho-undecaprenol + UDP-N-acetyl-alpha-D-glucosamine <=> Undecaprenyl-diphospho-N-acetylmuramoyl-(N-acetylglucosamine)-L-alanyl-gamma-D-glutamyl-L-lysyl-D-alanyl-D-alanine + UDP (R05662, EC 2.4.1.227). Catalysed by UDP-N-acetylglucosamine--N-acetylmuramyl-(pentapeptide) pyrophosphoryl-undecaprenol N-acetylglucosamine transferase: murG2 (FIU93_14845).
  UDP-N-acetylmuramoyl-L-alanyl-D-glutamate => UDP-N-acetylmuramoyl-L-alanyl-gamma-D-glutamyl-meso-2,6-diaminopimelate. ATP + UDP-N-acetylmuramoyl-L-alanyl-D-glutamate + meso-2,6-Diaminoheptanedioate <=> ADP + Orthophosphate + UDP-N-acetylmuramoyl-L-alanyl-gamma-D-glutamyl-meso-2,6-diaminopimelate (R02788, EC 6.3.2.13). Catalysed by UDP-N-acetylmuramoyl-L-alanyl-D-glutamate--2,6-diaminopimelate ligase: murE (FIU93_14820).
  UDP-N-acetylmuramoyl-L-alanyl-gamma-D-glutamyl-meso-2,6-diaminopimelate + D-Alanyl-D-alanine => UDP-N-acetylmuramoyl-L-alanyl-D-glutamyl-6-carboxy-L-lysyl-D-alanyl-D-alanine. ATP + UDP-N-acetylmuramoyl-L-alanyl-gamma-D-glutamyl-meso-2,6-diaminopimelate + D-Alanyl-D-alanine <=> ADP + Orthophosphate + UDP-N-acetylmuramoyl-L-alanyl-D-glutamyl-6-carboxy-L-lysyl-D-alanyl-D-alanine (R04617, EC 6.3.2.10). Catalysed by UDP-N-acetylmuramoyl-tripeptide--D-alanyl-D-alanine ligase: murF.
  UDP-N-acetylmuramoyl-L-alanyl-D-glutamyl-6-carboxy-L-lysyl-D-alanyl-D-alanine + di-trans,poly-cis-Undecaprenyl phosphate => Undecaprenyl-diphospho-N-acetylmuramoyl-L-alanyl-D-glutamyl-meso-2,6-diaminopimeloyl-D-alanyl-D-alanine. UDP-N-acetylmuramoyl-L-alanyl-D-glutamyl-6-carboxy-L-lysyl-D-alanyl-D-alanine + di-trans,poly-cis-Undecaprenyl phosphate <=> UMP + Undecaprenyl-diphospho-N-acetylmuramoyl-L-alanyl-D-glutamyl-meso-2,6-diaminopimeloyl-D-alanyl-D-alanine (R05630, EC 2.7.8.13). Catalysed by phospho-N-acetylmuramoyl-pentapeptide-transferase: mraY.
  Undecaprenyl-diphospho-N-acetylmuramoyl-L-alanyl-D-glutamyl-meso-2,6-diaminopimeloyl-D-alanyl-D-alanine => Undecaprenyl-diphospho-N-acetylmuramoyl-(N-acetylglucosamine)-L-alanyl-D-glutamyl-meso-2,6-diaminopimeloyl-D-alanyl-D-alanine. Undecaprenyl-diphospho-N-acetylmuramoyl-L-alanyl-D-glutamyl-meso-2,6-diaminopimeloyl-D-alanyl-D-alanine + UDP-N-acetyl-alpha-D-glucosamine <=> Undecaprenyl-diphospho-N-acetylmuramoyl-(N-acetylglucosamine)-L-alanyl-D-glutamyl-meso-2,6-diaminopimeloyl-D-alanyl-D-alanine + UDP (R05032, EC 2.4.1.227). Catalysed by UDP-N-acetylglucosamine--N-acetylmuramyl-(pentapeptide) pyrophosphoryl-undecaprenol N-acetylglucosamine transferase: murG2.
  UDP-N-acetyl-3-(1-carboxyvinyl)-D-glucosamine => UDP-N-acetylmuramate. UDP-N-acetylmuramate + NADP+ <=> UDP-N-acetyl-3-(1-carboxyvinyl)-D-glucosamine + NADPH + H+ (R03192, EC 1.3.1.98). Catalysed by UDP-N-acetylmuramate dehydrogenase: murB.
  D-Alanine <=> D-Alanyl-D-alanine. ATP + 2 D-Alanine <=> ADP + Orthophosphate + D-Alanyl-D-alanine (R01150, EC 6.3.2.4). Catalysed by D-alanine-D-alanine ligase: ddl (FIU93_14860), ddlA (FIU93_20195).
  trans,trans-Farnesyl diphosphate => di-trans,poly-cis-Undecaprenyl diphosphate. trans,trans-Farnesyl diphosphate + 8 Isopentenyl diphosphate <=> di-trans,poly-cis-Undecaprenyl diphosphate + 8 Diphosphate (R06447, EC 2.5.1.31). Catalysed by undecaprenyl diphosphate synthase: uppS (FIU93_19510).
  di-trans,poly-cis-Undecaprenyl diphosphate => di-trans,poly-cis-Undecaprenyl phosphate. di-trans,poly-cis-Undecaprenyl diphosphate + H2O <=> di-trans,poly-cis-Undecaprenyl phosphate + Orthophosphate (R05627, EC 3.6.1.27). Catalysed by undecaprenyl-diphosphatase: uppP (FIU93_27385).

[Other genes on the map]
  pbpG3 (FIU93_06575): Penicillin-binding protein 2D [K03814; EC 2.4.99.28]
  pbpG2 (FIU93_05575): Penicillin-binding protein 2D [K05366; EC 2.4.99.28, 3.4.16.4]
  mrcA1 (FIU93_17510): Penicillin-binding protein 1A [K05366; EC 2.4.99.28, 3.4.16.4]
  mrcA2 (FIU93_19175): Penicillin-binding protein 1A [K05366; EC 2.4.99.28, 3.4.16.4]
  pbpF (FIU93_24880): Penicillin-binding protein 1F [K05367; EC 2.4.99.28]
  ftsW (FIU93_14840): Lipid II flippase FtsW [K03588; EC 2.4.99.28]
  ftsI (FIU93_14815): Peptidoglycan synthase FtsI [K03587; EC 3.4.16.4]
  dacF (FIU93_18950): D-alanyl-D-alanine carboxypeptidase DacF precursor [K07258; EC 3.4.16.4]
  dacC2 (FIU93_20255): D-alanyl-D-alanine carboxypeptidase DacC precursor [K07258; EC 3.4.16.4]
  dac (FIU93_02840): D-alanyl-D-alanine carboxypeptidase precursor [K07259; EC 3.4.16.4, 3.4.21.-]
